A KEGG organism pathway
Organism: Gordonia abscondita MP11Mi
Genes are placed on KEGG's reference pathway by orthology. The organism may not use every step.
Only part of this genome's gene assignments is listed here.

Reactions
* 3,4-Dihydroxyphenylethyleneglycol <=> 3,4-Dihydroxymandelaldehyde. 3,4-Dihydroxyphenylethyleneglycol + NAD+ <=> 3,4-Dihydroxymandelaldehyde + NADH + H+ (R04880, EC 1.1.1.1). Catalysed by S-(hydroxymethyl)glutathione dehydrogenase / alcohol dehydrogenase: adhB_3 (MP11Mi_27500).

The pathway described above: Tyrosine metabolism - Gordonia abscondita MP11Mi
KEGG pathway gabs00350
Class: Metabolism > Amino acid metabolism
